Organism: Galdieria sulphuraria
Source: MapMan bin assignment (Mercator4 X4, Ensembl Plants 39)

Genes assigned to this bin (1):
- Gasu_65250 (uncharacterized protein)

MapMan bin: Vesicle trafficking > target membrane tethering > TRAPP (Trafficking-Protein-Particle) complexes > TRAPP-III complex-specific components > TRS85 component
Identifier: 22.7.7.3.1
Parent bin: Vesicle trafficking > target membrane tethering > TRAPP (Trafficking-Protein-Particle) complexes > TRAPP-III complex-specific components
